Organism: Adonisia turfae CCMR0081. Proteins placed by automatic annotation (unreviewed entries).

Sub-pathway: D-alanine from L-alanine
Step 1 of 1: alanine racemase (EC 5.1.1.1). Genes: DXZ20_33755 (A0A6M0RWE3)
  L-alanine = D-alanine [RHEA:20249]

Pathway: D-alanine biosynthesis (amino-acid biosynthesis) in Adonisia turfae CCMR0081.
